Organism: Panicum virgatum
Source: PlantRegMap (part 4 of 4)
Method: promoter motif matches that lie in conserved elements or pass the FunTFBS conservation filter

Targets with a motif in a conserved element, continued:
Pavir.1KG519500, Pavir.5KG437700, Pavir.9NG382200, Pavir.2KG566000, Pavir.4NG220500, Pavir.5NG067900, Pavir.6NG140700, Pavir.7KG329300, Pavir.5NG524100, Pavir.1KG540300, Pavir.8KG397700, Pavir.9NG011100, Pavir.3NG185400, Pavir.1KG184800, Pavir.9NG240300, Pavir.1NG241500, Pavir.3KG222300, Pavir.5NG200500, Pavir.9NG553000, Pavir.1NG521700, Pavir.9KG413100, Pavir.9NG640800, Pavir.5NG584100, Pavir.3KG199000, Pavir.J491200,
Pavir.4KG094300, Pavir.9KG484000, Pavir.7KG122600, Pavir.9NG516000, Pavir.8NG091600, Pavir.9KG185400, Pavir.6KG326600, Pavir.4NG078300, Pavir.2KG434100, Pavir.7NG212300, Pavir.6KG404000, Pavir.9NG840000, Pavir.4NG240900, Pavir.9NG100800, Pavir.5KG013500, Pavir.7KG265100, Pavir.2NG461500, Pavir.J559100, Pavir.5KG585200, Pavir.J070700, Pavir.1NG469000, Pavir.9KG198900, Pavir.1KG093600, Pavir.1KG418700, Pavir.5KG499800,
Pavir.5KG627300, Pavir.5KG560000, Pavir.2NG072100, Pavir.1NG455000, Pavir.1KG066300, Pavir.3NG300300, Pavir.1KG029800, Pavir.9NG569600, Pavir.2NG080500, Pavir.1KG078700, Pavir.2NG456400, Pavir.5NG578800, Pavir.1KG305400, Pavir.3KG489700, Pavir.4KG319000, Pavir.3KG170300, Pavir.5KG331000, Pavir.8NG355100, Pavir.3NG054400, Pavir.1NG065300, Pavir.J550300, Pavir.5KG272800, Pavir.8KG084400, Pavir.9KG434600, Pavir.1KG432800,
Pavir.3KG246100, Pavir.J236900, Pavir.8NG092400, Pavir.5KG358600, Pavir.5KG537400, Pavir.9KG501700, Pavir.3KG211400, Pavir.4NG242900, Pavir.8KG161900, Pavir.5KG668700, Pavir.9KG583400, Pavir.9NG147000, Pavir.2NG076600, Pavir.1NG356600, Pavir.1KG428200, Pavir.1KG125000, Pavir.2NG512900, Pavir.1KG370300, Pavir.8NG120300, Pavir.2NG500600, Pavir.3KG383700, Pavir.5KG069000, Pavir.6KG136800, Pavir.9KG446900, Pavir.3KG525300,
Pavir.7NG441000, Pavir.8NG245400, Pavir.5KG461300, Pavir.3KG448400, Pavir.1KG511500, Pavir.9KG346000, Pavir.8NG113400, Pavir.J622800, Pavir.7NG387600, Pavir.2KG415900, Pavir.6NG316300, Pavir.5NG147800, Pavir.5KG699800, Pavir.1NG467100, Pavir.9NG253100, Pavir.1NG473900, Pavir.8NG092700, Pavir.5NG329000, Pavir.6NG264800, Pavir.1KG476000, Pavir.5NG212900, Pavir.9KG393800, Pavir.2NG395900, Pavir.9NG667000, Pavir.1KG541600,
Pavir.4NG114700, Pavir.9KG017300, Pavir.2NG603500, Pavir.2KG399600, Pavir.4KG053200, Pavir.4NG176700, Pavir.7KG415900, Pavir.1NG068600, Pavir.5KG706900, Pavir.J086300, Pavir.2NG482000, Pavir.4NG110100, Pavir.1KG496900, Pavir.3NG278800, Pavir.1NG238700, Pavir.5KG722600, Pavir.J470500, Pavir.5NG013200, Pavir.J440600, Pavir.7NG134900, Pavir.J403000, Pavir.9KG528500, Pavir.J401800, Pavir.3KG190400, Pavir.1NG045500,
Pavir.9NG590800, Pavir.9NG351500, Pavir.2NG384900, Pavir.9NG374400, Pavir.2KG502100, Pavir.J181800, Pavir.6NG205200, Pavir.5KG669200, Pavir.2KG491300, Pavir.2KG054400, Pavir.9NG270200, Pavir.6KG379800, Pavir.5KG556300, Pavir.2NG048300, Pavir.9KG158900, Pavir.J206800, Pavir.1NG136400, Pavir.7NG038700, Pavir.7NG357000, Pavir.2KG357100, Pavir.5NG214600, Pavir.7NG436600, Pavir.5NG087300, Pavir.9NG166600, Pavir.J462600,
Pavir.1NG534400, Pavir.8NG202800, Pavir.4NG065500, Pavir.9KG579400, Pavir.2KG250100, Pavir.6NG328900, Pavir.9KG158000, Pavir.5NG202200, Pavir.9KG649100, Pavir.7KG379900, Pavir.9KG246600, Pavir.6KG086500, Pavir.1KG513200, Pavir.8KG292500, Pavir.7KG162700, Pavir.2KG566100, Pavir.1NG046400, Pavir.2KG228600, Pavir.5NG505000, Pavir.1KG329300, Pavir.9KG618000, Pavir.8KG004100, Pavir.5KG188000, Pavir.2NG598600, Pavir.6KG281600,
Pavir.9KG527600, Pavir.3KG534900, Pavir.5KG199300, Pavir.5KG422600, Pavir.J464900, Pavir.3KG449000, Pavir.3NG034800, Pavir.5NG044800, Pavir.J441300, Pavir.J548300, Pavir.4NG196600, Pavir.2NG164600, Pavir.9NG368200, Pavir.3KG255800, Pavir.3KG294700, Pavir.5KG015200, Pavir.3KG181000, Pavir.4KG330300, Pavir.8KG016100, Pavir.9KG139300, Pavir.7KG172700, Pavir.4NG043000, Pavir.6KG364400, Pavir.4KG205600, Pavir.2KG454600,
Pavir.2KG335000, Pavir.9KG181300, Pavir.7KG131100, Pavir.9KG070200, Pavir.2KG306300, Pavir.4KG356400, Pavir.5KG011500, Pavir.1KG055000, Pavir.2NG367500, Pavir.3NG142700, Pavir.5KG709600, Pavir.4NG293700, Pavir.9NG008900, Pavir.4KG026500, Pavir.2KG542400, Pavir.4KG389000, Pavir.5KG581600, Pavir.9NG429300, Pavir.2KG463400, Pavir.1NG221700, Pavir.2NG034100, Pavir.6KG347900, Pavir.5KG034000, Pavir.J547000, Pavir.1NG064500,
Pavir.5KG605900, Pavir.9NG075900, Pavir.9NG013500, Pavir.6NG360300, Pavir.4KG234200, Pavir.8NG217000, Pavir.1KG469200, Pavir.5KG501500, Pavir.9NG092000, Pavir.2NG259500, Pavir.3NG216200, Pavir.3KG294800, Pavir.J443900, Pavir.2KG199400, Pavir.1KG176100, Pavir.5KG222100, Pavir.5KG065500, Pavir.9NG603500, Pavir.5KG490200, Pavir.2KG371600, Pavir.2KG463500, Pavir.5NG198800, Pavir.5NG195100, Pavir.7NG275100, Pavir.9KG096900,
Pavir.5NG196200, Pavir.6NG268100, Pavir.3NG283500, Pavir.1KG099600, Pavir.7NG201400, Pavir.7KG162300, Pavir.7NG382500, Pavir.1KG175300, Pavir.2NG647200, Pavir.8KG124300, Pavir.5KG296800, Pavir.6NG111700, Pavir.7NG243700, Pavir.1NG512200, Pavir.2KG363300, Pavir.6NG020300, Pavir.6NG365500, Pavir.8KG104500, Pavir.9NG740100, Pavir.9KG556200, Pavir.1KG117300, Pavir.5KG692300, Pavir.2NG453500, Pavir.2KG152400, Pavir.1NG115600,
Pavir.5NG395900, Pavir.5NG552600, Pavir.2NG552800, Pavir.5KG316200, Pavir.9NG343400, Pavir.4KG280900, Pavir.3NG150600, Pavir.1NG260900, Pavir.9NG565900, Pavir.1KG427200, Pavir.6KG011600, Pavir.9NG043000, Pavir.9KG201200, Pavir.4NG089200, Pavir.3NG283100, Pavir.2KG192400, Pavir.J408400, Pavir.9NG168700, Pavir.9KG130700, Pavir.5KG589700, Pavir.7NG021000, Pavir.3NG141500, Pavir.1KG363100, Pavir.4NG328700, Pavir.5NG394800,
Pavir.6KG139000, Pavir.7KG201300, Pavir.9KG239500, Pavir.9KG393400, Pavir.5NG088400, Pavir.9KG020600, Pavir.7KG371300, Pavir.1NG422500, Pavir.5KG485200, Pavir.2NG630700, Pavir.J538700, Pavir.2NG431900, Pavir.J086100, Pavir.9KG621800, Pavir.5KG165600, Pavir.7KG334000, Pavir.2NG622200, Pavir.5KG186700, Pavir.9NG064400, Pavir.4NG175400, Pavir.7KG044200, Pavir.2KG243200, Pavir.5NG485000, Pavir.5KG248200, Pavir.5NG522400,
Pavir.8NG132100, Pavir.1KG479700, Pavir.9KG230400, Pavir.2NG113600, Pavir.3KG053200, Pavir.1KG154000, Pavir.7KG431800, Pavir.1KG496800, Pavir.8KG178500, Pavir.7NG112100, Pavir.2KG087800, Pavir.2KG222400, Pavir.1NG424000, Pavir.2KG055000, Pavir.4KG044800, Pavir.2KG009900, Pavir.4KG077900, Pavir.2NG346700, Pavir.5NG604300, Pavir.9KG019100, Pavir.5KG315700, Pavir.5KG429600, Pavir.6KG286000, Pavir.5NG269100, Pavir.1KG042800,
Pavir.8NG013700, Pavir.9NG225600, Pavir.J542900, Pavir.3KG464800, Pavir.3KG189000, Pavir.5NG383000, Pavir.5KG554700, Pavir.9NG239100, Pavir.6KG352600, Pavir.3KG108700, Pavir.2NG332100, Pavir.2KG434600, Pavir.1NG558200, Pavir.4NG319900, Pavir.5KG524800, Pavir.5KG538300, Pavir.J755800, Pavir.9NG483900, Pavir.7NG421500, Pavir.3KG182000, Pavir.8KG020700, Pavir.8KG067000, Pavir.9NG278900, Pavir.5KG666600, Pavir.1NG556600,
Pavir.8KG181000, Pavir.9KG020100, Pavir.7NG351200, Pavir.1KG340100, Pavir.2KG525400, Pavir.5NG095500, Pavir.J127100, Pavir.3KG223000, Pavir.6NG368600, Pavir.5KG453700, Pavir.5NG075500, Pavir.9KG411600, Pavir.5NG435600, Pavir.J608300, Pavir.1NG130300, Pavir.9KG652900, Pavir.5NG017000, Pavir.9KG414100, Pavir.7KG344500, Pavir.5KG755600, Pavir.2KG505300, Pavir.2NG391300, Pavir.2KG504200, Pavir.2KG530600, Pavir.1KG495400,
Pavir.1NG342800, Pavir.5NG182600, Pavir.3NG198400, Pavir.5KG444800, Pavir.2NG512000, Pavir.5KG723100, Pavir.8NG116900, Pavir.1KG402400, Pavir.4KG158900, Pavir.8KG397400, Pavir.5NG036300, Pavir.3NG021100, Pavir.1NG062200, Pavir.2NG033100, Pavir.9NG045200, Pavir.5NG184800, Pavir.6NG321700, Pavir.5NG031600, Pavir.J641800, Pavir.2NG595200, Pavir.1NG238800, Pavir.4NG049100, Pavir.9NG272000, Pavir.5KG335400, Pavir.5KG639200,
Pavir.4KG041300, Pavir.2NG240100, Pavir.6KG262200, Pavir.9KG063300, Pavir.9NG131100, Pavir.1KG338300, Pavir.9KG287700, Pavir.1NG156500, Pavir.9KG212300, Pavir.9NG361600, Pavir.5NG135100, Pavir.J449200, Pavir.6KG280100, Pavir.5NG012600, Pavir.5KG041900, Pavir.2NG200300, Pavir.5KG187600, Pavir.4NG166100, Pavir.9KG627800, Pavir.6NG315100, Pavir.1KG322900, Pavir.9NG157900, Pavir.9NG265200, Pavir.2KG441900, Pavir.9NG815300,
Pavir.5NG124200, Pavir.J349500, Pavir.6KG111300, Pavir.9KG112500, Pavir.1KG012600, Pavir.7NG019300, Pavir.5KG168800, Pavir.6NG015000, Pavir.2KG377200, Pavir.2KG091700, Pavir.1KG450100, Pavir.9NG377700, Pavir.5KG154600, Pavir.9KG575300, Pavir.7KG231500, Pavir.9NG528500, Pavir.9NG205900, Pavir.4NG037900, Pavir.4KG404500, Pavir.2NG278300, Pavir.9NG272100, Pavir.5KG217600, Pavir.5KG034100, Pavir.3KG548600, Pavir.2NG124100,
Pavir.5NG030300, Pavir.4KG021500, Pavir.1NG516800, Pavir.2KG405300, Pavir.9NG259500, Pavir.1KG228800, Pavir.2KG286800, Pavir.1KG408900, Pavir.5KG778000, Pavir.9KG440500, Pavir.1NG360400, Pavir.2KG012900, Pavir.9KG252600, Pavir.2NG596100, Pavir.9NG477900, Pavir.6NG312700, Pavir.J619700, Pavir.5KG315800, Pavir.2NG489600, Pavir.4NG240600, Pavir.9NG117100, Pavir.1KG292000, Pavir.1KG221900, Pavir.J747700, Pavir.6NG183400,
Pavir.6NG240600, Pavir.2NG373500, Pavir.6KG384200, Pavir.6KG352700, Pavir.2KG265900, Pavir.9KG043500, Pavir.2NG477600, Pavir.5KG344400, Pavir.3NG145300, Pavir.6KG002500, Pavir.6NG118900, Pavir.7KG385700, Pavir.9KG411800, Pavir.4KG172000, Pavir.J024200, Pavir.2NG306900, Pavir.1NG041100, Pavir.3KG557400, Pavir.9NG621500, Pavir.1KG411100, Pavir.6NG322200, Pavir.J585000, Pavir.1NG322800, Pavir.J453400, Pavir.9NG448200,
Pavir.7KG383800, Pavir.9NG167600, Pavir.1NG263700, Pavir.3KG229400, Pavir.3KG525200, Pavir.9KG462400, Pavir.5NG605800, Pavir.5NG198000, Pavir.6NG052600, Pavir.9NG607900, Pavir.7NG283600, Pavir.1KG230700, Pavir.5NG375600, Pavir.8KG181800, Pavir.9KG528000, Pavir.1KG377500, Pavir.4NG111500, Pavir.6KG136000, Pavir.1NG046300, Pavir.6KG223900, Pavir.2NG126700, Pavir.1NG021300, Pavir.9KG137400, Pavir.6NG055800, Pavir.3KG213900,
Pavir.8NG150800, Pavir.9NG487600, Pavir.9NG209700, Pavir.9NG491300, Pavir.9NG785700, Pavir.5KG634900, Pavir.6NG038600, Pavir.6NG001100, Pavir.9KG432000, Pavir.2NG595000, Pavir.5NG554700, Pavir.7NG132200, Pavir.9NG156900, Pavir.7KG176500, Pavir.4KG020100, Pavir.2NG497800, Pavir.7NG244700, Pavir.9KG335100, Pavir.5KG659600, Pavir.8KG322200, Pavir.6NG078400, Pavir.5NG484000, Pavir.7KG049900, Pavir.4NG098700, Pavir.9NG545700,
Pavir.1NG371900, Pavir.9KG390200, Pavir.1NG545500, Pavir.5KG629200, Pavir.6KG250500, Pavir.3NG187000, Pavir.1KG057500, Pavir.3KG274800, Pavir.1NG260300, Pavir.3NG030000, Pavir.9KG653500, Pavir.J633400, Pavir.9NG099600, Pavir.3NG198700, Pavir.9KG431900, Pavir.8KG038900, Pavir.5NG173600, Pavir.5NG596500, Pavir.1NG230000, Pavir.2NG085500, Pavir.1NG382400, Pavir.J551600, Pavir.9KG408100, Pavir.9NG300900, Pavir.6KG029100,
Pavir.9KG476600, Pavir.5NG307100, Pavir.1NG299100, Pavir.5KG021400, Pavir.9NG254900, Pavir.2NG144600, Pavir.4KG183800, Pavir.2NG618800, Pavir.9NG737300, Pavir.4NG292400, Pavir.4KG327300, Pavir.1KG515400, Pavir.9KG017200, Pavir.7NG037400, Pavir.2NG225900, Pavir.4NG020900, Pavir.6KG376900, Pavir.6KG277900, Pavir.2NG348200, Pavir.6KG113400, Pavir.1NG309000, Pavir.9NG235100, Pavir.4KG392100, Pavir.2KG114300, Pavir.2NG490200,
Pavir.3KG289300, Pavir.3KG527300, Pavir.7KG329400, Pavir.9KG348800, Pavir.5NG277400, Pavir.4KG375500, Pavir.9NG332600, Pavir.5NG564700, Pavir.9KG294300, Pavir.4KG097100, Pavir.5NG598200, Pavir.6NG181500, Pavir.9NG265000, Pavir.5NG479700, Pavir.6KG153800, Pavir.9NG356900, Pavir.5KG574200, Pavir.1KG489500, Pavir.9KG130800, Pavir.5NG246400, Pavir.5NG268200, Pavir.5NG396200, Pavir.5KG514700, Pavir.4NG241200, Pavir.5KG128900,
Pavir.9KG083800, Pavir.9NG204400, Pavir.4NG011400, Pavir.7KG278500, Pavir.J507500, Pavir.1NG497900, Pavir.9KG366100, Pavir.9NG000500, Pavir.6NG238300, Pavir.5NG512000, Pavir.3KG088700, Pavir.2KG155700, Pavir.7NG145100, Pavir.3NG289100, Pavir.3KG366600, Pavir.6NG042900, Pavir.8NG014300, Pavir.9KG646800, Pavir.9NG641800, Pavir.5KG114600, Pavir.3KG524100, Pavir.2KG517000, Pavir.8KG257900, Pavir.7NG234300, Pavir.4KG379200,
Pavir.7KG180500, Pavir.5NG390600, Pavir.J616600, Pavir.7KG355300, Pavir.9NG215100, Pavir.J538200, Pavir.5KG322600, Pavir.9KG207500, Pavir.2NG264800, Pavir.5KG535500, Pavir.2NG184400, Pavir.9KG409700, Pavir.2KG378800, Pavir.J503900, Pavir.5NG100000, Pavir.8NG253400, Pavir.J507200, Pavir.1KG045700, Pavir.9NG027100, Pavir.9NG130400, Pavir.5KG702800, Pavir.9NG665900, Pavir.2KG219400, Pavir.9NG663900, Pavir.9KG250200,
Pavir.4NG168100, Pavir.8KG262700, Pavir.2NG523700, Pavir.9KG320700, Pavir.3KG404300, Pavir.9NG054700, Pavir.9KG606100, Pavir.2NG074500, Pavir.1KG447900, Pavir.J267600, Pavir.5KG444300, Pavir.J577800, Pavir.5NG016000, Pavir.J596200, Pavir.6KG078100, Pavir.8NG207000, Pavir.9NG555300, Pavir.6NG064300, Pavir.J229800, Pavir.5NG542800, Pavir.4KG309600, Pavir.J140700, Pavir.9NG239900, Pavir.7NG294100, Pavir.9NG131700,
Pavir.1KG314600, Pavir.2NG411800, Pavir.1KG456500, Pavir.1NG558900, Pavir.8KG254900, Pavir.1KG433900, Pavir.5KG273000, Pavir.J603600, Pavir.5NG039100, Pavir.2NG605200, Pavir.1NG033200, Pavir.5NG375000, Pavir.J533100, Pavir.2KG254400, Pavir.6KG132500, Pavir.J689800, Pavir.5KG152100, Pavir.9NG681500, Pavir.9KG020700, Pavir.9NG539600, Pavir.9KG620300, Pavir.5NG606000, Pavir.5KG216800, Pavir.3KG017200, Pavir.J451700,
Pavir.3NG305900, Pavir.6NG226100, Pavir.9KG537300, Pavir.5NG465200, Pavir.9NG107400, Pavir.2KG268900, Pavir.J256000, Pavir.8KG220400, Pavir.J567600, Pavir.J104900, Pavir.4KG241900, Pavir.9KG223400, Pavir.5KG576300, Pavir.2NG370900, Pavir.8NG050600, Pavir.9NG119100, Pavir.9KG485800, Pavir.3KG346500, Pavir.9KG019200, Pavir.3KG446800, Pavir.2KG094300, Pavir.5NG149300, Pavir.9NG824400, Pavir.5KG371400, Pavir.7KG190600,
Pavir.5NG639200, Pavir.4NG242800, Pavir.4KG163500, Pavir.2KG421800, Pavir.9NG023600, Pavir.8KG301800, Pavir.2NG543100, Pavir.9NG812300, Pavir.9KG582000, Pavir.2NG112400, Pavir.9KG061100, Pavir.3KG122100, Pavir.5KG004100, Pavir.3NG223900, Pavir.J008900, Pavir.1NG553300, Pavir.J054200, Pavir.9NG133200, Pavir.5KG689300, Pavir.5NG458100, Pavir.3NG227300, Pavir.7NG405400, Pavir.9NG533600, Pavir.4KG349700, Pavir.7KG151800,
Pavir.9KG222200, Pavir.2KG486900, Pavir.3KG478300, Pavir.J437400, Pavir.2NG429800, Pavir.1NG404400, Pavir.6NG327200, Pavir.2NG170200, Pavir.3KG123200, Pavir.8KG289800, Pavir.9NG233100, Pavir.1NG345700, Pavir.3KG034700, Pavir.5KG674100, Pavir.9NG543100, Pavir.2KG555100, Pavir.5KG280600, Pavir.3NG273000, Pavir.8KG155400, Pavir.9NG500000, Pavir.9NG296900, Pavir.J245500, Pavir.2KG540300, Pavir.9KG314800, Pavir.5NG069500,
Pavir.8KG025300, Pavir.9KG053400, Pavir.2NG493200, Pavir.2KG578600, Pavir.5NG031800, Pavir.7NG213700, Pavir.6NG289800, Pavir.5NG567900, Pavir.5KG157200, Pavir.7NG233100, Pavir.9NG698500, Pavir.9KG414300, Pavir.6KG065700, Pavir.3NG098300, Pavir.9KG456200, Pavir.3KG436400, Pavir.3KG162700, Pavir.9KG286800, Pavir.9NG302300, Pavir.9NG557400, Pavir.3KG123000, Pavir.5KG446600, Pavir.3KG375100, Pavir.3KG298100, Pavir.2KG525000,
Pavir.1NG133200, Pavir.2KG476300, Pavir.7NG183200, Pavir.2KG071900, Pavir.4KG021800, Pavir.3KG460300, Pavir.9NG613700, Pavir.7KG024400, Pavir.J112100, Pavir.9KG403100, Pavir.5NG297200, Pavir.1KG120100, Pavir.7NG345700, Pavir.8NG265500, Pavir.5KG376100, Pavir.5NG116200, Pavir.6NG353400, Pavir.5KG088500, Pavir.4KG036900, Pavir.5NG123500, Pavir.9KG193400, Pavir.9KG469700, Pavir.6NG353100, Pavir.9KG457800, Pavir.9NG134800,
Pavir.J165700, Pavir.5NG240300, Pavir.5NG554500, Pavir.3KG532900, Pavir.2KG451800, Pavir.3KG499800, Pavir.5NG332500, Pavir.2NG205000, Pavir.2KG337100, Pavir.4NG186200, Pavir.2NG132100, Pavir.2NG504600, Pavir.3KG343300, Pavir.9KG121300, Pavir.J365100, Pavir.5KG074800, Pavir.9KG161500, Pavir.2KG456300, Pavir.9KG614600, Pavir.9NG852000, Pavir.9NG002800, Pavir.3KG051100, Pavir.4NG181700, Pavir.3KG385900, Pavir.5KG494500,
Pavir.6NG242100, Pavir.9NG033500, Pavir.2NG489700, Pavir.7KG253900, Pavir.1NG178300, Pavir.7NG426600, Pavir.J642100, Pavir.1KG002700, Pavir.1NG340800, Pavir.2NG207400, Pavir.8NG019100, Pavir.3KG296000, Pavir.1KG015200, Pavir.4KG192600, Pavir.1KG486700, Pavir.J467800, Pavir.3KG290800, Pavir.1NG276100, Pavir.7KG122400, Pavir.5KG031800, Pavir.9KG107900, Pavir.5NG500100, Pavir.3NG202700, Pavir.4KG195500, Pavir.8NG092600,
Pavir.7KG089200, Pavir.9KG600500, Pavir.6NG206100, Pavir.7KG175900, Pavir.6NG281200, Pavir.1NG538000, Pavir.4KG286300, Pavir.8KG009400, Pavir.2KG585900, Pavir.6KG339100, Pavir.9NG192500, Pavir.5NG049300, Pavir.7KG264900, Pavir.3KG507000, Pavir.5KG771200, Pavir.6KG336100, Pavir.1KG008800, Pavir.9KG588800, Pavir.J230200, Pavir.5KG286300, Pavir.9KG016000, Pavir.9NG707300, Pavir.2KG566600, Pavir.9NG073600, Pavir.1NG293500,
Pavir.9KG099200, Pavir.5KG213400, Pavir.7KG083800, Pavir.1KG508900, Pavir.J406600, Pavir.2KG577100, Pavir.7KG371900, Pavir.3KG120900, Pavir.4KG384000, Pavir.6KG049400, Pavir.8KG255000, Pavir.2KG546800, Pavir.9NG658500, Pavir.9KG312000, Pavir.2KG365300, Pavir.7KG345700, Pavir.8NG009600, Pavir.9KG468600, Pavir.9NG713600, Pavir.4NG290000, Pavir.J076500, Pavir.7NG184300, Pavir.9NG030700, Pavir.1NG422600, Pavir.6NG239400,
Pavir.6KG257000, Pavir.7KG260700, Pavir.6KG012500, Pavir.5NG271700, Pavir.5NG526500, Pavir.6KG304800, Pavir.1NG304900, Pavir.9NG617500, Pavir.7KG162400, Pavir.9KG345000, Pavir.2NG619100, Pavir.4NG092900, Pavir.5KG614400, Pavir.9KG405800, Pavir.5NG201100, Pavir.J067900, Pavir.2KG498600, Pavir.5KG506700, Pavir.4KG025100, Pavir.5NG612500, Pavir.2KG513800, Pavir.1NG258600, Pavir.9NG281100, Pavir.7KG159800, Pavir.3KG401700,
Pavir.9KG223700, Pavir.5KG438400, Pavir.5KG629700, Pavir.7NG264800, Pavir.2NG360900, Pavir.4NG067300, Pavir.9KG488600, Pavir.3KG258000, Pavir.5KG063600, Pavir.5NG285000, Pavir.5KG652500, Pavir.5KG331300, Pavir.5KG670700, Pavir.3NG244400, Pavir.5KG099100, Pavir.1NG388000, Pavir.9KG556400, Pavir.1KG037600, Pavir.5NG112100, Pavir.2NG538600, Pavir.1KG554000, Pavir.6KG241200, Pavir.2NG646200, Pavir.1NG544200, Pavir.4NG131100,
Pavir.6NG306300, Pavir.5NG584400, Pavir.2NG595500, Pavir.9KG308500, Pavir.9KG252900, Pavir.5NG464600, Pavir.9KG455600, Pavir.1NG003500, Pavir.1NG442600, Pavir.9NG470200, Pavir.3NG306000, Pavir.6KG183000, Pavir.9KG310500, Pavir.6NG281600, Pavir.2NG041700, Pavir.2NG181500, Pavir.2KG497500, Pavir.J693200, Pavir.2KG278900, Pavir.9KG496900, Pavir.9KG140300, Pavir.6KG046700, Pavir.9NG610100, Pavir.2NG457900, Pavir.2NG554200,
Pavir.J268100, Pavir.5NG593700, Pavir.8KG010000, Pavir.4KG385000, Pavir.5NG359300, Pavir.9KG601600, Pavir.3KG077100, Pavir.6NG119500, Pavir.9NG200700, Pavir.9NG657300, Pavir.3KG549100, Pavir.5NG344400, Pavir.6NG011200, Pavir.9KG507900, Pavir.7KG386000, Pavir.6NG016700, Pavir.2NG582600, Pavir.3KG045800, Pavir.4NG175100, Pavir.5KG542300, Pavir.2KG311500, Pavir.6KG299600, Pavir.5KG600400, Pavir.9NG513100, Pavir.J209500,
Pavir.6KG023300, Pavir.4KG320900, Pavir.9NG680400, Pavir.3KG093400, Pavir.7NG011000, Pavir.J127200, Pavir.9KG008300, Pavir.8NG125000, Pavir.5NG366500, Pavir.9KG222100, Pavir.2KG109000, Pavir.3KG060000, Pavir.7KG284100, Pavir.9KG635700, Pavir.3KG510200, Pavir.7NG278000, Pavir.9NG350300, Pavir.5KG033800, Pavir.1KG548800, Pavir.3NG088900, Pavir.7NG245100, Pavir.9NG442600, Pavir.7KG394500, Pavir.5NG637700, Pavir.J127300,
Pavir.1NG301200, Pavir.6NG003400, Pavir.6KG307500, Pavir.6KG299000, Pavir.9KG462700, Pavir.6NG317600, Pavir.5NG417700, Pavir.3KG514800, Pavir.1NG218100, Pavir.1KG027100, Pavir.1KG437100, Pavir.9NG834000, Pavir.J395200, Pavir.6NG158700, Pavir.9KG552700, Pavir.5NG460100, Pavir.2NG459600, Pavir.7KG258400, Pavir.1KG412800, Pavir.1NG446600, Pavir.J609800, Pavir.5NG387100, Pavir.6NG072400, Pavir.J657200, Pavir.5NG237100,
Pavir.8KG182600, Pavir.2NG561100, Pavir.7NG440500, Pavir.2NG593800, Pavir.4NG081000, Pavir.3NG172800, Pavir.2NG315800, Pavir.3KG158400, Pavir.7NG217800, Pavir.3KG312200, Pavir.2NG128900, Pavir.4NG171700, Pavir.2NG452800, Pavir.3KG361200, Pavir.2KG494500, Pavir.7KG106700, Pavir.7NG363300, Pavir.3KG244600, Pavir.5NG433900, Pavir.7KG189300, Pavir.9NG266700, Pavir.5KG675500, Pavir.2KG246200, Pavir.9NG349800, Pavir.2NG136700,
Pavir.3KG148200, Pavir.J608800, Pavir.1KG280500, Pavir.6KG366600, Pavir.9KG317200, Pavir.3NG228100, Pavir.7NG349500, Pavir.4NG187800, Pavir.6KG070900, Pavir.1KG552200, Pavir.7KG405500, Pavir.9NG761700, Pavir.9NG668900, Pavir.J072500, Pavir.7KG045000, Pavir.9KG633600, Pavir.5KG425300, Pavir.3KG105800, Pavir.9NG834800, Pavir.5KG220100, Pavir.9NG782400, Pavir.8KG145300, Pavir.2KG277200, Pavir.6NG052700, Pavir.2KG563300,
Pavir.6KG075000, Pavir.2NG567800, Pavir.3KG265800, Pavir.J437300, Pavir.8KG200600, Pavir.9NG363300, Pavir.9NG844500, Pavir.9KG121800, Pavir.2NG619300, Pavir.6KG104100, Pavir.4NG174200, Pavir.6KG322000, Pavir.5NG457600, Pavir.9NG033100, Pavir.7KG360600, Pavir.J559700, Pavir.6NG078900, Pavir.3NG135200, Pavir.3KG055300, Pavir.1KG548200, Pavir.1KG257000, Pavir.5NG276900, Pavir.1NG425300, Pavir.5KG619200, Pavir.9KG601900,
Pavir.9NG476900, Pavir.3KG050100, Pavir.1NG024700, Pavir.7NG297400, Pavir.J401700, Pavir.9NG626700, Pavir.3NG206000, Pavir.J231000, Pavir.2KG345200, Pavir.5KG724500, Pavir.2NG160800, Pavir.9NG044100, Pavir.2KG263200, Pavir.5KG699600, Pavir.2NG573900, Pavir.9KG568700, Pavir.7NG273200, Pavir.3KG172300, Pavir.5NG535700, Pavir.5KG715300, Pavir.9NG304600, Pavir.6KG210500, Pavir.4NG078600, Pavir.1KG234700, Pavir.6KG059100,
Pavir.6KG035100, Pavir.3KG499000, Pavir.6NG341200, Pavir.7NG097600, Pavir.6KG007800, Pavir.2KG356600, Pavir.6KG198300, Pavir.1NG561500, Pavir.4KG150400, Pavir.2NG483900, Pavir.4KG221300, Pavir.1NG179100, Pavir.1KG336000, Pavir.9NG017500, Pavir.7NG201100, Pavir.1KG046300, Pavir.5NG116700, Pavir.1NG522700, Pavir.6NG349900, Pavir.J708400, Pavir.4NG240300, Pavir.4NG057600, Pavir.J322800, Pavir.5KG089200, Pavir.3NG236700,
Pavir.3KG458500, Pavir.2NG127000, Pavir.5KG112700, Pavir.9NG259600, Pavir.J414000, Pavir.1KG035000, Pavir.9KG400600, Pavir.8KG091200, Pavir.1KG069400, Pavir.2NG047100, Pavir.3KG449400, Pavir.2KG069300, Pavir.5NG601800, Pavir.7NG304700, Pavir.5NG508600, Pavir.6NG033500, Pavir.7KG162800, Pavir.9KG642400, Pavir.J137800, Pavir.4NG337400, Pavir.8KG177300, Pavir.3KG311500, Pavir.2KG193400, Pavir.5KG734500, Pavir.9NG448700,
Pavir.5KG440500, Pavir.2NG422000, Pavir.4NG287400, Pavir.2NG638700, Pavir.9NG616900, Pavir.1KG069600, Pavir.4KG285300, Pavir.1KG543500, Pavir.6KG071000, Pavir.7NG273800, Pavir.6KG306000, Pavir.2KG440500, Pavir.1NG264100, Pavir.3KG055200, Pavir.J010400, Pavir.9KG128700, Pavir.9NG059900, Pavir.2NG542700, Pavir.2NG632300, Pavir.9KG326300, Pavir.2KG433300, Pavir.5KG213600, Pavir.9NG756600, Pavir.7KG309700, Pavir.2KG437400,
Pavir.9KG205100, Pavir.9NG747700, Pavir.7KG130900, Pavir.5KG376000, Pavir.J323500, Pavir.2NG202900, Pavir.2NG060000, Pavir.3KG331600, Pavir.3KG415800, Pavir.5KG647900, Pavir.4KG389200, Pavir.2NG182200, Pavir.6KG157600, Pavir.4KG133800, Pavir.9NG271900, Pavir.9NG033600, Pavir.4KG093600, Pavir.9NG265100, Pavir.2NG111700, Pavir.6KG384000, Pavir.5KG510000, Pavir.7NG004200, Pavir.3NG261800, Pavir.5KG728400, Pavir.2NG378500,
Pavir.1KG159800, Pavir.2NG444800, Pavir.8KG044600, Pavir.5KG629900, Pavir.9NG341100, Pavir.1NG112100, Pavir.2NG284100, Pavir.J424900, Pavir.4NG181200, Pavir.9KG562500, Pavir.3KG096200, Pavir.3NG123700, Pavir.9NG014400, Pavir.2NG108100, Pavir.6KG335500, Pavir.9KG007000, Pavir.8KG131100, Pavir.1KG328800, Pavir.7KG181400, Pavir.2KG402500, Pavir.8KG225200, Pavir.4NG044700, Pavir.5NG063400, Pavir.J205700, Pavir.9KG042700,
Pavir.1NG558100, Pavir.J231100, Pavir.6NG283000, Pavir.9KG384900, Pavir.5KG750400, Pavir.3KG457200, Pavir.5KG236100, Pavir.5KG598400, Pavir.9NG267300, Pavir.5KG699200, Pavir.5NG295000, Pavir.6NG214800, Pavir.3KG078100, Pavir.1NG427800, Pavir.8NG272500, Pavir.5NG481600, Pavir.9KG088400, Pavir.5NG632600, Pavir.9NG197200, Pavir.3KG171500, Pavir.5NG129700, Pavir.5NG074000, Pavir.9NG499600, Pavir.4KG360000, Pavir.9NG766600,
Pavir.5KG286500, Pavir.9KG070600, Pavir.5NG379800, Pavir.9KG457400, Pavir.7KG152800, Pavir.9KG068900, Pavir.1KG238000, Pavir.6KG337300, Pavir.9KG181100, Pavir.5KG415700, Pavir.4KG107200, Pavir.5NG453900, Pavir.7NG190900, Pavir.2KG363800, Pavir.2KG307000, Pavir.5NG311700, Pavir.1NG408600, Pavir.3NG222200, Pavir.3KG225100, Pavir.3KG172200, Pavir.7KG393500, Pavir.8NG011300, Pavir.4NG305000, Pavir.5KG715000, Pavir.5KG048800,
Pavir.5KG568700, Pavir.3KG178900, Pavir.9NG164500, Pavir.5KG096400, Pavir.J336000, Pavir.6NG023000, Pavir.3KG080200, Pavir.7NG364800, Pavir.J619900, Pavir.5KG696200, Pavir.6NG338400, Pavir.1KG377300, Pavir.6NG024600, Pavir.3NG067200, Pavir.9KG034300, Pavir.1NG530200, Pavir.4NG112600, Pavir.1KG445800, Pavir.6NG050900, Pavir.3KG172500, Pavir.1NG245300, Pavir.5KG049300, Pavir.2NG573600, Pavir.9KG285000, Pavir.6NG055900,
Pavir.8KG311800, Pavir.2KG204500, Pavir.9NG641000, Pavir.2NG545200, Pavir.9NG290000, Pavir.6KG355300, Pavir.1NG121600, Pavir.1NG509100, Pavir.3KG271100, Pavir.9KG114000, Pavir.2KG133700, Pavir.9NG327500, Pavir.8KG066800, Pavir.5NG402900, Pavir.7NG080800, Pavir.7KG275100, Pavir.9KG608800, Pavir.7NG396100, Pavir.7KG245600, Pavir.J518100, Pavir.5NG586800, Pavir.7KG154800, Pavir.2NG352700, Pavir.2KG586000, Pavir.3KG290700,
Pavir.5KG522100, Pavir.5KG407500, Pavir.3NG031100, Pavir.4NG281500, Pavir.9KG579700, Pavir.1KG408200, Pavir.2KG386800, Pavir.1NG404800, Pavir.9NG596900, Pavir.4NG058800, Pavir.5KG701900, Pavir.1KG474200, Pavir.1KG102300, Pavir.8NG072700, Pavir.6KG012100, Pavir.3KG150700, Pavir.6KG287400, Pavir.7NG447700, Pavir.9NG780700, Pavir.1KG499800, Pavir.4KG317100, Pavir.6NG273800, Pavir.6NG073900, Pavir.3KG244100, Pavir.9NG013800,
Pavir.9NG268200, Pavir.9KG225400, Pavir.5KG440400, Pavir.9NG691800, Pavir.J460800, Pavir.2NG576000, Pavir.4NG059300, Pavir.4NG072700, Pavir.3KG453100, Pavir.2NG237000, Pavir.5KG491300, Pavir.2KG058200, Pavir.J614300, Pavir.5KG539900, Pavir.3KG253700, Pavir.4NG180100, Pavir.J193300, Pavir.2NG395800, Pavir.5KG280300, Pavir.3KG490300, Pavir.5KG729300, Pavir.2NG632800, Pavir.2KG083900, Pavir.3NG026800, Pavir.6NG317500,
Pavir.7KG201000, Pavir.4KG386800, Pavir.J548000, Pavir.1KG092900, Pavir.9KG369100, Pavir.2NG608600, Pavir.5NG289000, Pavir.2KG376800, Pavir.J756200, Pavir.7NG274000, Pavir.9KG497200, Pavir.1NG096600, Pavir.5NG571200, Pavir.7NG429100, Pavir.5NG228400, Pavir.1NG118800, Pavir.9NG056600, Pavir.5KG485300, Pavir.2NG200400, Pavir.8KG045200, Pavir.J684500, Pavir.4KG306000, Pavir.9NG108600, Pavir.3KG512500, Pavir.5KG500800,
Pavir.5NG030200, Pavir.3NG113900, Pavir.9KG004800, Pavir.9NG309600, Pavir.J683500, Pavir.1NG294600, Pavir.9NG067100, Pavir.9NG114100, Pavir.9NG071500, Pavir.7KG279200, Pavir.2NG326500, Pavir.9NG518300, Pavir.5KG661000, Pavir.2NG463000, Pavir.9KG392900, Pavir.7KG306400, Pavir.7NG079100, Pavir.8KG159400, Pavir.9KG237300, Pavir.5NG421000, Pavir.3NG233300, Pavir.3KG004700, Pavir.4NG225100, Pavir.9NG081200, Pavir.J027500,
Pavir.8KG106700, Pavir.4KG195900, Pavir.5NG447900, Pavir.5KG154000, Pavir.3KG543000, Pavir.2KG139200, Pavir.1NG300600, Pavir.9KG171700, Pavir.9NG048300, Pavir.5KG155200, Pavir.9NG568000, Pavir.5KG463300, Pavir.2KG276200, Pavir.2NG588900, Pavir.5KG476100, Pavir.2KG364900, Pavir.1KG529100, Pavir.2KG514100, Pavir.6NG011600, Pavir.3NG059800, Pavir.5KG715100, Pavir.4NG163600, Pavir.2NG627400, Pavir.8NG325400, Pavir.7NG336300,
Pavir.5KG107700, Pavir.1KG123700, Pavir.5NG490000, Pavir.J430900, Pavir.9NG571200, Pavir.1KG448000, Pavir.6KG331500, Pavir.4KG389700, Pavir.8KG217300, Pavir.5KG584000, Pavir.9KG157400, Pavir.6KG118100, Pavir.1NG078400, Pavir.5KG706500, Pavir.3NG277000, Pavir.6KG298900, Pavir.9NG111900, Pavir.6NG056000, Pavir.3KG122200, Pavir.9KG426900, Pavir.9NG222900, Pavir.5KG389600, Pavir.7NG445500, Pavir.5NG602800, Pavir.7NG103100,
Pavir.9KG127300, Pavir.9NG714400, Pavir.9NG149900, Pavir.9KG509400, Pavir.3KG366200, Pavir.9NG114300, Pavir.5KG702900, Pavir.6KG249900, Pavir.1KG431600, Pavir.9NG287400, Pavir.8KG210400, Pavir.3NG241200, Pavir.5NG596000, Pavir.9NG117000, Pavir.2NG049000, Pavir.8NG085600, Pavir.1KG313400, Pavir.6NG218300, Pavir.4KG063800, Pavir.5KG154100, Pavir.7NG030300, Pavir.3KG324100, Pavir.5KG331500, Pavir.3NG190100, Pavir.6NG350000,
Pavir.5KG670500, Pavir.2NG552700, Pavir.2KG377000, Pavir.2KG526900, Pavir.1KG526700, Pavir.5NG255100, Pavir.5NG207400, Pavir.5NG289500, Pavir.9NG731300, Pavir.3KG245500, Pavir.3KG537700, Pavir.5KG621400, Pavir.2NG410000, Pavir.8KG080900, Pavir.7KG290800, Pavir.6KG170000, Pavir.9NG307700, Pavir.4KG337800, Pavir.1KG237100, Pavir.8KG138800, Pavir.4KG342200, Pavir.6KG383100, Pavir.1KG470100, Pavir.6NG275400, Pavir.3KG321200

Regulon: Pavir.9NG288100 targets
